tetrapyrrole biosynthesis I (from glutamate)

Organism: Zea mays Tzi8
Source: MaizeGDB_E2P2_Tzi8 E2P2 pathway table (computationally predicted pathway/genome database)

Identifier: PWY-5188
Pathway class: Tetrapyrrole Biosynthesis
Part of: superpathway of proto- and siroheme biosynthesis
Linked pathways: uroporphyrinogen-III -> heme b biosynthesis II (oxygen-independent) -> siroheme biosynthesis
Evidence in the reference record: experimental

Summary (from the reference record of this pathway):
Tetrapyrroles are compounds whose molecules have four rings of the pyrrole type, generally linked together by single-atom bridges between the alpha positions of the five-membered pyrrole rings. Tetrapyrroles function as a metal-binding cofactor in many important enzymes, proteins and pigments, such as heme, chlorophyll, cobalamine (vitamin B12), siroheme, and cofator F430. The biosynthesis of all of these cofactors start in a similar manner, with the production of the intermediate uroporphyrinogen-III. This intermediate is an important branch point: its methylation directs it toward siroheme, cobalamin or cofactor F430 synthesis, while decarboxylation directs it toward the synthesis of heme and chlorophyll [PMID 14633982]. The tetrapyrrole biosynthetic pathway shown here, which starts with glutamate, is found in plants, many bacteria (including Escherichia coli), and the archaea. The bisynthetic pathway proceed proceed through the important intermediate uroporphyrinogen-III, which is a major branch point that leads to biosynthesis of different tetrapyrrole compounds.

Steps:
1. a tRNAglu + L-glutamate + ATP => an L-glutamyl-[tRNAGlu] + diphosphate + AMP (EC 6.1.1.17; GLURS-RXN)
   enzyme: glutamate--tRNA ligase, encoded by Zm00042ab003940, Zm00042ab159720, Zm00042ab217520, Zm00042ab239920, Zm00042ab266910, Zm00042ab419960, Zm00042ab419970, Zm00042ab420000, Zm00042ab420050, Zm00042ab420080, Zm00042ab420090, Zm00042ab421290, Zm00042ab468390, Zm00042ab468420
2. an L-glutamyl-[tRNAGlu] + NADPH + H+ => (S)-4-amino-5-oxopentanoate + NADP+ + a tRNAglu (EC 1.2.1.70; GLUTRNAREDUCT-RXN)
   enzyme: glutamyl-tRNA reductase, encoded by Zm00042ab045490, Zm00042ab230190, Zm00042ab452670
3. (S)-4-amino-5-oxopentanoate => 5-aminolevulinate (EC 5.4.3.8; GSAAMINOTRANS-RXN)
   enzyme: glutamate-1-semialdehyde 2,1-aminomutase, encoded by Zm00042ab304770
4. 2 5-aminolevulinate => H+ + 2 H2O + porphobilinogen (EC 4.2.1.24; PORPHOBILSYNTH-RXN)
   enzyme: porphobilinogen synthase, encoded by Zm00042ab236720
5. 4 porphobilinogen + H2O => preuroporphyrinogen + 4 ammonium (EC 2.5.1.61; OHMETHYLBILANESYN-RXN)
   enzyme: hydroxymethylbilane synthase, encoded by Zm00042ab216250, Zm00042ab242860, Zm00042ab242880
6. preuroporphyrinogen => uroporphyrinogen-III + H2O (EC 4.2.1.75; UROGENIIISYN-RXN)
   enzyme: uroporphyrinogen-III synthase, encoded by Zm00042ab006940

Genes (23): Zm00042ab003940, Zm00042ab159720, Zm00042ab217520, Zm00042ab239920, Zm00042ab266910, Zm00042ab419960, Zm00042ab419970, Zm00042ab420000, Zm00042ab420050, Zm00042ab420080, Zm00042ab420090, Zm00042ab421290, Zm00042ab468390, Zm00042ab468420, Zm00042ab045490, Zm00042ab230190, Zm00042ab452670, Zm00042ab304770, Zm00042ab236720, Zm00042ab216250, Zm00042ab242860, Zm00042ab242880, Zm00042ab006940
